Transcription from mitochondrial promoters

Organism: Plasmodium falciparum
Source: Reactome R-PFA-75944; GO: mitochondrial transcription (GO:0006390)

Inferred computationally, by protein orthology, from the curated human pathway; names of forms and residue numbers follow that pathway's proteins.

Evidence (PubMed): 7219536, 6185947, 3018722, 6883508, 1809353, 9242913

Part of: Gene expression (Transcription)
Sub-pathways:
- Mitochondrial transcription initiation

Members (sub-pathways included) (4): PF3D7_1125300, PF3D7_1202900, PF3D7_1249900, Q8ILT8